# Nfe2
Organism: Mus musculus (translated from human by orthology)
Identifier: Q07279
Protein name: Transcription factor NF-E2 45 kDa subunit

Regulation collected from pathway and interaction resources:
- Phosphorylation at Ser170 by Prkaca [PhosphoSite]